AGORA2 Streptococcus agalactiae ERR2221173: Glycerophospholipid metabolism
Organism: Streptococcus agalactiae ERR2221173
117 reactions and 16 genes.

1. 14-methyl-hexa-decanoyl-ACP[acyl-carrier-protein] transferase (AIHPDCOATA), EC 2.3.1.180
   14-methyl-hexa-decanoyl-ACP + CoA ⇌ acyl carrier protein + fa12coa,Anteiso-C17:0 CoA Anteisoheptadecanoyl-CoA  (cytosol)
   Genes: ERR2221173.contigs.RAST.CDS.1047

2. 2-methylbutanoyl-CoA[acyl-carrier-protein] transferase (2MBCOATA), EC 2.3.1.180
   2-methylbutanoyl-CoA(4-) + acyl carrier protein ⇌ 2-methylbutanoyl-ACP,2-methylbutyryl-ACP + CoA  (cytosol)
   Genes: ERR2221173.contigs.RAST.CDS.1047

3. 12-methyl-tetra-decanoyl-ACP[acyl-carrier-protein] transferase (AIPDCOATA), EC 2.3.1.180
   12-methyl-tetra-decanoyl-ACP + CoA ⇌ acyl carrier protein + fa4coa,Anteiso-C15:0 CoA Anteisopentadecanoyl-CoA  (cytosol)
   Genes: ERR2221173.contigs.RAST.CDS.1047

4. 2-methylpropionyl-CoA[acyl-carrier-protein] transferase (IBCOATA), EC 2.3.1.180
   acyl carrier protein + isobutyryl-CoA(4-) ⇌ 2-methylpropionyl-ACP,isobutyryl-ACP + CoA  (cytosol)
   Genes: ERR2221173.contigs.RAST.CDS.1047

5. 14-methyl-pentadecanoyl-ACP[acyl-carrier-protein] transferase (IHDCOATA), EC 2.3.1.180
   14-methyl-pentadecanoyl-ACP + CoA ⇌ acyl carrier protein + fa6coa,Iso-C16:0 CoA Isohexadecanoyl-CoA  (cytosol)
   Genes: ERR2221173.contigs.RAST.CDS.1047

6. 15-methyl-hexa-decanoyl-ACP[acyl-carrier-protein] transferase (IHPDCOATA), EC 2.3.1.180
   15-methyl-hexa-decanoyl-ACP + CoA ⇌ acyl carrier protein + fa11coa, Iso-C17:0 CoA Isoheptadecanoyl-CoA  (cytosol)
   Genes: ERR2221173.contigs.RAST.CDS.1047

7. 13-methyl-tetra-decanoyl-ACP[acyl-carrier-protein] transferase (IPDCOATA), EC 2.3.1.180
   13-methyl-tetra-decanoyl-ACP + CoA ⇌ acyl carrier protein + fa3coa,Iso-C15:0 CoA Isopentadecanoyl-CoA  (cytosol)
   Genes: ERR2221173.contigs.RAST.CDS.1047

8. 12-methyl-tridecanoyl-ACP[acyl-carrier-protein] transferase (ITDCOATA), EC 2.3.1.180
   12-methyl-tridecanoyl-ACP + CoA ⇌ acyl carrier protein + fa1coa,Iso-C14:0 CoA Isotetradecanoyl-CoA  (cytosol)
   Genes: ERR2221173.contigs.RAST.CDS.1047

9. 3-methylbutanoyl-CoA[acyl-carrier-protein] transferase (IVCOATA), EC 2.3.1.180
   acyl carrier protein + Isovaleryl-CoA ⇌ 3-methylbutanoyl-ACP,isovaleryl-ACP + CoA  (cytosol)
   Genes: ERR2221173.contigs.RAST.CDS.1047

10. hexadecanoyl-ACP[acyl-carrier-protein] transferase (PMTCOATA), EC 2.3.1.180
   CoA + Palmitoyl-ACP (n-C16:0ACP) ⇌ acyl carrier protein + Palmitoyl-CoA (n-C16:0CoA)  (cytosol)
   Genes: ERR2221173.contigs.RAST.CDS.1047

11. stearyl-ACP[acyl-carrier-protein] transferase (STCOATA), EC 2.3.1.180
   CoA + Octadecanoyl-ACP (n-C18:0ACP) ⇌ acyl carrier protein + Stearoyl-CoA (n-C18:0CoA)  (cytosol)
   Genes: ERR2221173.contigs.RAST.CDS.1047

12. tetradecanoyl-ACP[acyl-carrier-protein] transferase (TDCOATA), EC 2.3.1.180
   CoA + Myristoyl-ACP (n-C14:0ACP) ⇌ acyl carrier protein + Tetradecanoyl-CoA (n-C14:0CoA)  (cytosol)
   Genes: ERR2221173.contigs.RAST.CDS.1047

13. myristoyl-1-acylglycerol-3-phosphate O-acyltransferase (ACOAAGPAT140), EC 2.3.1.51
   1-tetradecanoyl-sn-glycerol 3-phosphate + Tetradecanoyl-CoA (n-C14:0CoA) → CoA + 1,2-ditetradecanoyl-sn-glycerol 3-phosphate  (cytosol)
   Genes: ERR2221173.contigs.RAST.CDS.1613

14. CDP-diacylglycerol synthetase (n-C14:0) (DASYN140), EC 2.7.7.41
   CTP + H+ + 1,2-ditetradecanoyl-sn-glycerol 3-phosphate → CDP-1,2-ditetradecanoylglycerol + Diphosphate  (cytosol)
   Genes: ERR2221173.contigs.RAST.CDS.1397

15. Phosphatidylglycerol synthase (n-C14:0) (PGSA140), EC 2.7.8.5
   CDP-1,2-ditetradecanoylglycerol + Glycerol 3-phosphate → CMP + H+ + Phosphatidylglycerophosphate (ditetradecanoyl, n-C14:0)  (cytosol)
   Genes: ERR2221173.contigs.RAST.CDS.985

16. phosphatidylglycerol phosphate phosphatase (n-C14:0) (PGPP140), EC 3.1.3.27
   H2O + Phosphatidylglycerophosphate (ditetradecanoyl, n-C14:0) → Phosphatidylglycerol (ditetradecanoyl, n-C14:0) + phosphate  (cytosol)
   Genes: ERR2221173.contigs.RAST.CDS.1236

17. myristoyl-cardiolipin synthase (CLPNS140), EC 2.7.8.-
   2 Phosphatidylglycerol (ditetradecanoyl, n-C14:0) ⇌ cardiolipin (tetratetradecanoyl, n-C14:0) + Glycerol  (cytosol)
   Genes: ERR2221173.contigs.RAST.CDS.135

18. palmitoyl-cardiolipin synthase (CLPNS160), EC 2.7.8.-
   2 Phosphatidylglycerol (dihexadecanoyl, n-C16:0) ⇌ cardiolipin (tetrahexadecanoyl, n-C16:0) + Glycerol  (cytosol)
   Genes: ERR2221173.contigs.RAST.CDS.135

19. stearoyl-cardiolipin synthase (CLPNS180), EC 2.7.8.-
   2 Phosphatidylglycerol (dioctadecanoyl, n-C18:0) ⇌ cardiolipin (tetraoctadecanoyl, n-C18:0) + Glycerol  (cytosol)
   Genes: ERR2221173.contigs.RAST.CDS.135

20. anteisopentadecanoyl-cardiolipin synthase (CLPNSAI15), EC 2.7.8.-
   2 Phosphatidylglycerol (12-methyl-tetradecanoyl, anteiso-C15) ⇌ cardiolipin (12-methyl-tetradecanoyl, anteiso-C15) + Glycerol  (cytosol)
   Genes: ERR2221173.contigs.RAST.CDS.135

21. anteisoheptadecanoyl-cardiolipin synthase (CLPNSAI17), EC 2.7.8.-
   2 Phosphatidylglycerol (14-methyl-hexadecanoyl, anteiso-C17) ⇌ cardiolipin (14-methyl-hexadecanoyl, anteiso-C17) + Glycerol  (cytosol)
   Genes: ERR2221173.contigs.RAST.CDS.135

22. isotetradecanoyl-cardiolipin synthase (CLPNSI14), EC 2.7.8.-
   2 Phosphatidylglycerol (12-methyltridecanoyl, iso-C14) ⇌ cardiolipin (12-methyl-tridecanoyl, iso-C14) + Glycerol  (cytosol)
   Genes: ERR2221173.contigs.RAST.CDS.135

23. isopentadecanoyl-cardiolipin synthase (CLPNSI15), EC 2.7.8.-
   2 Phosphatidylglycerol (13-methyltetradecanoyl, iso-C15) ⇌ cardiolipin (13-methyl-tetradecanoyl, iso-C15) + Glycerol  (cytosol)
   Genes: ERR2221173.contigs.RAST.CDS.135

24. isohexadecanoyl-cardiolipin synthase (CLPNSI16), EC 2.7.8.-
   2 Phosphatidylglycerol (14-methylpentadecanoyl, iso-C16) ⇌ cardiolipin (14-methyl-pentadecanoyl, iso-C16) + Glycerol  (cytosol)
   Genes: ERR2221173.contigs.RAST.CDS.135

25. isoheptadecanoyl-cardiolipin synthase (CLPNSI17), EC 2.7.8.-
   2 Phosphatidylglycerol (15-methyl-hexadecanoyl, iso-C17) ⇌ cardiolipin (15-methyl-hexadecanoyl, iso-C17) + Glycerol  (cytosol)
   Genes: ERR2221173.contigs.RAST.CDS.135

26. Glycerol dehydrogenase (GLYCDx), EC 1.1.1.6
   Glycerol + NAD+ → glycerone + H+ + NADH  (cytosol)
   Genes: ERR2221173.contigs.RAST.CDS.841 or ERR2221173.contigs.RAST.CDS.460

27. Glycerol Kinase (GLYK), EC 2.7.1.30
   ATP + Glycerol → ADP + Glycerol 3-phosphate + H+  (cytosol)
   Genes: ERR2221173.contigs.RAST.CDS.519

28. glycerol-3-phosphate acyltransferase (C12:0) (G3PAT120), EC 2.3.1.15
   Dodecanoyl-ACP (n-C12:0ACP) + Glycerol 3-phosphate → 1-acyl-sn-glycerol 3-phosphate(2-) + acyl carrier protein  (cytosol)
   Genes: ERR2221173.contigs.RAST.CDS.919 and ERR2221173.contigs.RAST.CDS.287

29. 1-tetradecanoyl-sn-glycerol 3-phosphate O-acyltransferase (n-C12:0) (AGPAT120), EC 2.3.1.51
   1-acyl-sn-glycerol 3-phosphate(2-) + Dodecanoyl-ACP (n-C12:0ACP) → acyl carrier protein + 1,2-didodecanoyl-sn-glycerol 3-phosphate  (cytosol)
   Genes: ERR2221173.contigs.RAST.CDS.1613

30. CDP-diacylglycerol synthetase (n-C12:0) (DASYN120), EC 2.7.7.41
   CTP + H+ + 1,2-didodecanoyl-sn-glycerol 3-phosphate → CDP-1,2-didodecanoylglycerol + Diphosphate  (cytosol)
   Genes: ERR2221173.contigs.RAST.CDS.1397

31. Phosphatidylglycerol synthase (n-C12:0) (PGSA120), EC 2.7.8.5
   CDP-1,2-didodecanoylglycerol + Glycerol 3-phosphate → CMP + H+ + Phosphatidylglycerophosphate (didodecanoyl, n-C12:0)  (cytosol)
   Genes: ERR2221173.contigs.RAST.CDS.985

32. phosphatidylglycerol phosphate phosphatase (n-C14:0) (PGPP120), EC 3.1.3.27
   H2O + Phosphatidylglycerophosphate (didodecanoyl, n-C12:0) → Phosphatidylglycerol (didodecanoyl, n-C12:0) + phosphate  (cytosol)
   Genes: ERR2221173.contigs.RAST.CDS.1236

33. glycerol-3-phosphate acyltransferase (C14:0) (G3PAT140), EC 2.3.1.15
   Glycerol 3-phosphate + Myristoyl-ACP (n-C14:0ACP) → 1-tetradecanoyl-sn-glycerol 3-phosphate + acyl carrier protein  (cytosol)
   Genes: ERR2221173.contigs.RAST.CDS.919 and ERR2221173.contigs.RAST.CDS.287

34. 1-tetradecanoyl-sn-glycerol 3-phosphate O-acyltransferase (n-C14:0) (AGPAT140), EC 2.3.1.51
   1-tetradecanoyl-sn-glycerol 3-phosphate + Myristoyl-ACP (n-C14:0ACP) → acyl carrier protein + 1,2-ditetradecanoyl-sn-glycerol 3-phosphate  (cytosol)
   Genes: ERR2221173.contigs.RAST.CDS.1613

35. glycerol-3-phosphate acyltransferase (C14:1) (G3PAT141), EC 2.3.1.15
   Glycerol 3-phosphate + cis-tetradec-7-enoyl-[acyl-carrier protein] (n-C14:1) → 1-tetradec-7-enoyl-sn-glycerol 3-phosphate + acyl carrier protein  (cytosol)
   Genes: ERR2221173.contigs.RAST.CDS.919 and ERR2221173.contigs.RAST.CDS.287

36. 1-tetradec-7-enoyl-sn-glycerol 3-phosphate O-acyltransferase (n-C14:1) (AGPAT141), EC 2.3.1.51
   1-tetradec-7-enoyl-sn-glycerol 3-phosphate + cis-tetradec-7-enoyl-[acyl-carrier protein] (n-C14:1) → acyl carrier protein + 1,2-ditetradec-7-enoyl-sn-glycerol 3-phosphate  (cytosol)
   Genes: ERR2221173.contigs.RAST.CDS.1613

37. CDP-diacylglycerol synthetase (n-C14:1) (DASYN141), EC 2.7.7.41
   CTP + H+ + 1,2-ditetradec-7-enoyl-sn-glycerol 3-phosphate → CDP-1,2-ditetradec-7-enoylglycerol + Diphosphate  (cytosol)
   Genes: ERR2221173.contigs.RAST.CDS.1397

38. Phosphatidylglycerol synthase (n-C14:1) (PGSA141), EC 2.7.8.5
   CDP-1,2-ditetradec-7-enoylglycerol + Glycerol 3-phosphate → CMP + H+ + Phosphatidylglycerophosphate (ditetradec-7-enoyl, n-C14:1)  (cytosol)
   Genes: ERR2221173.contigs.RAST.CDS.985

39. phosphatidylglycerol phosphate phosphatase (n-C14:1) (PGPP141), EC 3.1.3.27
   H2O + Phosphatidylglycerophosphate (ditetradec-7-enoyl, n-C14:1) → Phosphatidylglycerol (ditetradec-7-enoyl, n-C14:1) + phosphate  (cytosol)
   Genes: ERR2221173.contigs.RAST.CDS.1236

40. glycerol-3-phosphate acyltransferase (C16:0) (G3PAT160), EC 2.3.1.15
   Glycerol 3-phosphate + Palmitoyl-ACP (n-C16:0ACP) → 1-hexadecanoyl-sn-glycerol 3-phosphate + acyl carrier protein  (cytosol)
   Genes: ERR2221173.contigs.RAST.CDS.287 and ERR2221173.contigs.RAST.CDS.919

41. palmitoyl-1-acylglycerol-3-phosphate O-acyltransferase (ACOAAGPAT160), EC 2.3.1.51
   1-hexadecanoyl-sn-glycerol 3-phosphate + Palmitoyl-CoA (n-C16:0CoA) → CoA + 1,2-dihexadecanoyl-sn-glycerol 3-phosphate  (cytosol)
   Genes: ERR2221173.contigs.RAST.CDS.1613

42. CDP-diacylglycerol synthetase (n-C16:0) (DASYN160), EC 2.7.7.41
   CTP + H+ + 1,2-dihexadecanoyl-sn-glycerol 3-phosphate → CDP-1,2-dihexadecanoylglycerol + Diphosphate  (cytosol)
   Genes: ERR2221173.contigs.RAST.CDS.1397

43. Phosphatidylglycerol synthase (n-C16:0) (PGSA160), EC 2.7.8.5
   CDP-1,2-dihexadecanoylglycerol + Glycerol 3-phosphate → CMP + H+ + Phosphatidylglycerophosphate (dihexadecanoyl, n-C16:0)  (cytosol)
   Genes: ERR2221173.contigs.RAST.CDS.985

44. phosphatidylglycerol phosphate phosphatase (n-C16:0) (PGPP160), EC 3.1.3.27
   H2O + Phosphatidylglycerophosphate (dihexadecanoyl, n-C16:0) → Phosphatidylglycerol (dihexadecanoyl, n-C16:0) + phosphate  (cytosol)
   Genes: ERR2221173.contigs.RAST.CDS.1236

45. 1-hexadecanoyl-sn-glycerol 3-phosphate O-acyltransferase (n-C16:0) (AGPAT160), EC 2.3.1.51
   1-hexadecanoyl-sn-glycerol 3-phosphate + Palmitoyl-ACP (n-C16:0ACP) → acyl carrier protein + 1,2-dihexadecanoyl-sn-glycerol 3-phosphate  (cytosol)
   Genes: ERR2221173.contigs.RAST.CDS.1613

46. glycerol-3-phosphate acyltransferase (C16:1) (G3PAT161), EC 2.3.1.15
   Glycerol 3-phosphate + cis-hexadec-9-enoyl-[acyl-carrier protein] (n-C16:1) → 1-hexadec-9-enoyl-sn-glycerol 3-phosphate + acyl carrier protein  (cytosol)
   Genes: ERR2221173.contigs.RAST.CDS.287 and ERR2221173.contigs.RAST.CDS.919

47. 1-hexadec-7-enoyl-sn-glycerol 3-phosphate O-acyltransferase (n-C16:1) (AGPAT161), EC 2.3.1.51
   1-hexadec-9-enoyl-sn-glycerol 3-phosphate + cis-hexadec-9-enoyl-[acyl-carrier protein] (n-C16:1) → acyl carrier protein + 1,2-dihexadec-9-enoyl-sn-glycerol 3-phosphate  (cytosol)
   Genes: ERR2221173.contigs.RAST.CDS.1613

48. CDP-diacylglycerol synthetase (n-C16:1) (DASYN161), EC 2.7.7.41
   CTP + H+ + 1,2-dihexadec-9-enoyl-sn-glycerol 3-phosphate → CDP-1,2-dihexadec-9-enoylglycerol + Diphosphate  (cytosol)
   Genes: ERR2221173.contigs.RAST.CDS.1397

49. Phosphatidylglycerol synthase (n-C16:1) (PGSA161), EC 2.7.8.5
   CDP-1,2-dihexadec-9-enoylglycerol + Glycerol 3-phosphate → CMP + H+ + Phosphatidylglycerophosphate (dihexadec-9-enoyl, n-C16:1)  (cytosol)
   Genes: ERR2221173.contigs.RAST.CDS.985

50. phosphatidylglycerol phosphate phosphatase (n-C16:1) (PGPP161), EC 3.1.3.27
   H2O + Phosphatidylglycerophosphate (dihexadec-9-enoyl, n-C16:1) → Phosphatidylglycerol (dihexadec-9-enoyl, n-C16:1) + phosphate  (cytosol)
   Genes: ERR2221173.contigs.RAST.CDS.1236

51. glycerol-3-phosphate acyltransferase (C18:0) (G3PAT180), EC 2.3.1.15
   Glycerol 3-phosphate + Octadecanoyl-ACP (n-C18:0ACP) → 1-octadecanoyl-sn-glycerol 3-phosphate + acyl carrier protein  (cytosol)
   Genes: ERR2221173.contigs.RAST.CDS.919 and ERR2221173.contigs.RAST.CDS.287

52. stearoyl-1-acylglycerol-3-phosphate O-acyltransferase (ACOAAGPAT180), EC 2.3.1.51
   1-octadecanoyl-sn-glycerol 3-phosphate + Stearoyl-CoA (n-C18:0CoA) → CoA + 1,2-dioctadecanoyl-sn-glycerol 3-phosphate  (cytosol)
   Genes: ERR2221173.contigs.RAST.CDS.1613

53. CDP-diacylglycerol synthetase (n-C18:0) (DASYN180), EC 2.7.7.41
   CTP + H+ + 1,2-dioctadecanoyl-sn-glycerol 3-phosphate → CDP-1,2-dioctadecanoylglycerol + Diphosphate  (cytosol)
   Genes: ERR2221173.contigs.RAST.CDS.1397

54. Phosphatidylglycerol synthase (n-C18:0) (PGSA180), EC 2.7.8.5
   CDP-1,2-dioctadecanoylglycerol + Glycerol 3-phosphate → CMP + H+ + Phosphatidylglycerophosphate (dioctadecanoyl, n-C18:0)  (cytosol)
   Genes: ERR2221173.contigs.RAST.CDS.985

55. phosphatidylglycerol phosphate phosphatase (n-C18:0) (PGPP180), EC 3.1.3.27
   H2O + Phosphatidylglycerophosphate (dioctadecanoyl, n-C18:0) → Phosphatidylglycerol (dioctadecanoyl, n-C18:0) + phosphate  (cytosol)
   Genes: ERR2221173.contigs.RAST.CDS.1236

56. Phosphatidylserine syntase (n-C18:0) (PSSA180), EC 2.7.8.8
   CDP-1,2-dioctadecanoylglycerol + L-serine → CMP + H+ + phosphatidylserine (dioctadecanoyl, n-C18:0)  (cytosol)

57. Phosphatidylserine decarboxylase (n-C18:0) (PSD180), EC 4.1.1.65
   H+ + phosphatidylserine (dioctadecanoyl, n-C18:0) → CO2 + phosphatidylethanolamine (dioctadecanoyl, n-C18:0)  (cytosol)

58. 1-octadecanoyl-sn-glycerol 3-phosphate O-acyltransferase (n-C18:0) (AGPAT180), EC 2.3.1.51
   1-octadecanoyl-sn-glycerol 3-phosphate + Octadecanoyl-ACP (n-C18:0ACP) → acyl carrier protein + 1,2-dioctadecanoyl-sn-glycerol 3-phosphate  (cytosol)
   Genes: ERR2221173.contigs.RAST.CDS.1613

59. glycerol-3-phosphate acyltransferase (C18:1) (G3PAT181), EC 2.3.1.15
   Glycerol 3-phosphate + cis-octadec-11-enoyl-[acyl-carrier protein] (n-C18:1) → 1-octadec-11-enoyl-sn-glycerol 3-phosphate + acyl carrier protein  (cytosol)
   Genes: ERR2221173.contigs.RAST.CDS.919 and ERR2221173.contigs.RAST.CDS.287

60. 1-octadec-7-enoyl-sn-glycerol 3-phosphate O-acyltransferase (n-C18:1) (AGPAT181), EC 2.3.1.51
   1-octadec-11-enoyl-sn-glycerol 3-phosphate + cis-octadec-11-enoyl-[acyl-carrier protein] (n-C18:1) → acyl carrier protein + 1,2-dioctadec-11-enoyl-sn-glycerol 3-phosphate  (cytosol)
   Genes: ERR2221173.contigs.RAST.CDS.1613

61. CDP-diacylglycerol synthetase (n-C18:1) (DASYN181), EC 2.7.7.41
   CTP + H+ + 1,2-dioctadec-11-enoyl-sn-glycerol 3-phosphate → CDP-1,2-dioctadec-11-enoylglycerol + Diphosphate  (cytosol)
   Genes: ERR2221173.contigs.RAST.CDS.1397

62. Phosphatidylglycerol synthase (n-C18:1) (PGSA181), EC 2.7.8.5
   CDP-1,2-dioctadec-11-enoylglycerol + Glycerol 3-phosphate → CMP + H+ + Phosphatidylglycerophosphate (dioctadec-11-enoyl, n-C18:1)  (cytosol)
   Genes: ERR2221173.contigs.RAST.CDS.985

63. phosphatidylglycerol phosphate phosphatase (n-C18:1) (PGPP181), EC 3.1.3.27
   H2O + Phosphatidylglycerophosphate (dioctadec-11-enoyl, n-C18:1) → Phosphatidylglycerol (dioctadec-11-enoyl, n-C18:1) + phosphate  (cytosol)
   Genes: ERR2221173.contigs.RAST.CDS.1236

64. anteisopentadecanoyl-glycerol-3-phosphate O-acyltransferase (G3PATAI15), EC 2.3.1.15
   fa4coa,Anteiso-C15:0 CoA Anteisopentadecanoyl-CoA + Glycerol 3-phosphate + H+ → 1-anteisopentadecanoyl-sn-glycerol 3-phosphate (12-methyl-tetradecanoyl, anteiso-C15) + CoA  (cytosol)
   Genes: ERR2221173.contigs.RAST.CDS.287 and ERR2221173.contigs.RAST.CDS.919

65. anteisopentadecanoyl-1-acylglycerol-3-phosphate O-acyltransferase (ACOAAGPATAI15), EC 2.3.1.51
   1-anteisopentadecanoyl-sn-glycerol 3-phosphate (12-methyl-tetradecanoyl, anteiso-C15) + fa4coa,Anteiso-C15:0 CoA Anteisopentadecanoyl-CoA → CoA + H+ + 1,2-dianteisopentadecanoyl-sn-glycerol 3-phosphate (12-methyl-tetradecanoyl, anteiso-C15)  (cytosol)
   Genes: ERR2221173.contigs.RAST.CDS.1613

66. anteisopentadecanoyl-phosphatidate cytidylyltransferase (DASYNAI15), EC 2.7.7.41
   CTP + H+ + 1,2-dianteisopentadecanoyl-sn-glycerol 3-phosphate (12-methyl-tetradecanoyl, anteiso-C15) → CDP-1,2-dianteisopentadecanoylglycerol (12-methyl-tetradecanoyl, anteiso-C15) + Diphosphate  (cytosol)
   Genes: ERR2221173.contigs.RAST.CDS.1397

67. anteisopentadecanoyl-CDPdiacylglycerolsn-glycerol-3-phosphate 3-phosphatidyltransferase (PGSAAI15), EC 2.7.8.5
   CDP-1,2-dianteisopentadecanoylglycerol (12-methyl-tetradecanoyl, anteiso-C15) + Glycerol 3-phosphate → CMP + H+ + Phosphatidylglycerophosphate (12-methyl-tetradecanoyl, anteiso-C15)  (cytosol)
   Genes: ERR2221173.contigs.RAST.CDS.985

68. anteisopentadecanoyl-Phosphatidylglycerophosphate phosphohydrolase (PGPPAI15), EC 3.1.3.27
   H2O + Phosphatidylglycerophosphate (12-methyl-tetradecanoyl, anteiso-C15) → Phosphatidylglycerol (12-methyl-tetradecanoyl, anteiso-C15) + phosphate  (cytosol)
   Genes: ERR2221173.contigs.RAST.CDS.1236

69. anteisoheptadecanoyl-glycerol-3-phosphate O-acyltransferase (G3PATAI17), EC 2.3.1.15
   fa12coa,Anteiso-C17:0 CoA Anteisoheptadecanoyl-CoA + Glycerol 3-phosphate → 1-anteisoheptadecanoyl-sn-glycerol 3-phosphate (14-methyl-hexadecanoyl, anteiso-C17) + CoA  (cytosol)
   Genes: ERR2221173.contigs.RAST.CDS.287 and ERR2221173.contigs.RAST.CDS.919

70. anteisoheptadecanoyl-1-acylglycerol-3-phosphate O-acyltransferase (ACOAAGPATAI17), EC 2.3.1.51
   1-anteisoheptadecanoyl-sn-glycerol 3-phosphate (14-methyl-hexadecanoyl, anteiso-C17) + fa12coa,Anteiso-C17:0 CoA Anteisoheptadecanoyl-CoA → CoA + 1,2-dianteisoheptadecanoyl-sn-glycerol 3-phosphate (14-methyl-hexadecanoyl, anteiso-C17)  (cytosol)
   Genes: ERR2221173.contigs.RAST.CDS.1613

71. anteisoheptadecanoyl-phosphatidate cytidylyltransferase (DASYNAI17), EC 2.7.7.41
   CTP + H+ + 1,2-dianteisoheptadecanoyl-sn-glycerol 3-phosphate (14-methyl-hexadecanoyl, anteiso-C17) → CDP-1,2-dianteisoheptadecanoylglycerol (14-methyl-hexadecanoyl, anteiso-C17) + Diphosphate  (cytosol)
   Genes: ERR2221173.contigs.RAST.CDS.1397

72. anteisoheptadecanoyl-CDPdiacylglycerolsn-glycerol-3-phosphate 3-phosphatidyltransferase (PGSAAI17), EC 2.7.8.5
   CDP-1,2-dianteisoheptadecanoylglycerol (14-methyl-hexadecanoyl, anteiso-C17) + Glycerol 3-phosphate → CMP + H+ + Phosphatidylglycerophosphate (14-methyl-hexadecanoyl, anteiso-C17)  (cytosol)
   Genes: ERR2221173.contigs.RAST.CDS.985

73. anteisoheptadecanoyl-Phosphatidylglycerophosphate phosphohydrolase (PGPPAI17), EC 3.1.3.27
   H2O + Phosphatidylglycerophosphate (14-methyl-hexadecanoyl, anteiso-C17) → Phosphatidylglycerol (14-methyl-hexadecanoyl, anteiso-C17) + phosphate  (cytosol)
   Genes: ERR2221173.contigs.RAST.CDS.1236

74. anteisoheptadecanoyl-CDPdiacylglycerol-serine O-phosphatidyltransferase (PSSAAI17), EC 2.7.8.8
   CDP-1,2-dianteisoheptadecanoylglycerol (14-methyl-hexadecanoyl, anteiso-C17) + L-serine → CMP + H+ + Phosphatidylserine (14-methyl-hexadecanoyl, anteiso-C17)  (cytosol)

75. anteisoheptadecanoyl-phosphatidylserine decarboxylase (PSDAI17), EC 4.1.1.65
   H+ + Phosphatidylserine (14-methyl-hexadecanoyl, anteiso-C17) → CO2 + Phosphatidylethanolamine (14-methyl-hexadecanoyl, anteiso-C17)  (cytosol)

76. isotetradecanoyl-glycerol-3-phosphate O-acyltransferase (G3PATI14), EC 2.3.1.15
   Glycerol 3-phosphate + H+ + fa1coa,Iso-C14:0 CoA Isotetradecanoyl-CoA → 1-isotetradecanoyl-sn-glycerol 3-phosphate (12-methyl-tridecanoyl, iso-C14) + CoA  (cytosol)
   Genes: ERR2221173.contigs.RAST.CDS.287 and ERR2221173.contigs.RAST.CDS.919

77. isotetradecanoyl-1-acylglycerol-3-phosphate O-acyltransferase (ACOAAGPATI14), EC 2.3.1.51
   1-isotetradecanoyl-sn-glycerol 3-phosphate (12-methyl-tridecanoyl, iso-C14) + fa1coa,Iso-C14:0 CoA Isotetradecanoyl-CoA → CoA + H+ + 1,2-diisotetradecanoyl-sn-glycerol 3-phosphate (12-methyl-tridecanoyl, iso-C14)  (cytosol)
   Genes: ERR2221173.contigs.RAST.CDS.1613

78. isotetradecanoyl-phosphatidate cytidylyltransferase (DASYNI14), EC 2.7.7.41
   CTP + H+ + 1,2-diisotetradecanoyl-sn-glycerol 3-phosphate (12-methyl-tridecanoyl, iso-C14) → CDP-1,2-diisotetradecanoylglycerol (12-methyl-tridecanoyl, iso-C14) + Diphosphate  (cytosol)
   Genes: ERR2221173.contigs.RAST.CDS.1397

79. isotetradecanoyl-CDPdiacylglycerolsn-glycerol-3-phosphate 3-phosphatidyltransferase (PGSAI14), EC 2.7.8.5
   CDP-1,2-diisotetradecanoylglycerol (12-methyl-tridecanoyl, iso-C14) + Glycerol 3-phosphate → CMP + H+ + Phosphatidylglycerophosphate (12-methyltridecanoyl, iso-C14)  (cytosol)
   Genes: ERR2221173.contigs.RAST.CDS.985

80. isotetradecanoyl-Phosphatidylglycerophosphate phosphohydrolase (PGPPI14), EC 3.1.3.27
   H2O + Phosphatidylglycerophosphate (12-methyltridecanoyl, iso-C14) → Phosphatidylglycerol (12-methyltridecanoyl, iso-C14) + phosphate  (cytosol)
   Genes: ERR2221173.contigs.RAST.CDS.1236

81. isopentadecanoyl-glycerol-3-phosphate O-acyltransferase (G3PATI15), EC 2.3.1.15
   Glycerol 3-phosphate + H+ + fa3coa,Iso-C15:0 CoA Isopentadecanoyl-CoA → 1-isopentadecanoyl-sn-glycerol 3-phosphate (13-methyl-tetradecanoyl, iso-C15) + CoA  (cytosol)
   Genes: ERR2221173.contigs.RAST.CDS.287 and ERR2221173.contigs.RAST.CDS.919

82. isopentadecanoyl-1-acylglycerol-3-phosphate O-acyltransferase (ACOAAGPATI15), EC 2.3.1.51
   1-isopentadecanoyl-sn-glycerol 3-phosphate (13-methyl-tetradecanoyl, iso-C15) + fa3coa,Iso-C15:0 CoA Isopentadecanoyl-CoA → CoA + H+ + 1,2-diisopentadecanoyl-sn-glycerol 3-phosphate (13-methyl-tetradecanoyl, iso-C15)  (cytosol)
   Genes: ERR2221173.contigs.RAST.CDS.1613

83. isopentadecanoyl-phosphatidate cytidylyltransferase (DASYNI15), EC 2.7.7.41
   CTP + H+ + 1,2-diisopentadecanoyl-sn-glycerol 3-phosphate (13-methyl-tetradecanoyl, iso-C15) → CDP-1,2-diisopentadecanoylglycerol (13-methyl-tetradecanoyl, iso-C15) + Diphosphate  (cytosol)
   Genes: ERR2221173.contigs.RAST.CDS.1397

84. isopentadecanoyl-CDPdiacylglycerolsn-glycerol-3-phosphate 3-phosphatidyltransferase (PGSAI15), EC 2.7.8.5
   CDP-1,2-diisopentadecanoylglycerol (13-methyl-tetradecanoyl, iso-C15) + Glycerol 3-phosphate → CMP + H+ + Phosphatidylglycerophosphate (13-methyltetradecanoyl, iso-C15)  (cytosol)
   Genes: ERR2221173.contigs.RAST.CDS.985

85. isopentadecanoyl-Phosphatidylglycerophosphate phosphohydrolase (PGPPI15), EC 3.1.3.27
   H2O + Phosphatidylglycerophosphate (13-methyltetradecanoyl, iso-C15) → Phosphatidylglycerol (13-methyltetradecanoyl, iso-C15) + phosphate  (cytosol)
   Genes: ERR2221173.contigs.RAST.CDS.1236

86. isohexadecanoyl-glycerol-3-phosphate O-acyltransferase (G3PATI16), EC 2.3.1.15
   Glycerol 3-phosphate + H+ + fa6coa,Iso-C16:0 CoA Isohexadecanoyl-CoA → 1-isohexadecanoyl-sn-glycerol 3-phosphate (14-methyl-pentadecanoyl, iso-C16) + CoA  (cytosol)
   Genes: ERR2221173.contigs.RAST.CDS.919 and ERR2221173.contigs.RAST.CDS.287

87. isohexadecanoyl-1-acylglycerol-3-phosphate O-acyltransferase (ACOAAGPATI16), EC 2.3.1.51
   1-isohexadecanoyl-sn-glycerol 3-phosphate (14-methyl-pentadecanoyl, iso-C16) + fa6coa,Iso-C16:0 CoA Isohexadecanoyl-CoA → CoA + H+ + 1,2-diisohexadecanoyl-sn-glycerol 3-phosphate (14-methyl-pentadecanoyl, iso-C16)  (cytosol)
   Genes: ERR2221173.contigs.RAST.CDS.1613

88. isohexadecanoyl-phosphatidate cytidylyltransferase (DASYNI16), EC 2.7.7.41
   CTP + H+ + 1,2-diisohexadecanoyl-sn-glycerol 3-phosphate (14-methyl-pentadecanoyl, iso-C16) → CDP-1,2-diisohexadecanoylglycerol (14-methyl-pentadecanoyl, iso-C16) + Diphosphate  (cytosol)
   Genes: ERR2221173.contigs.RAST.CDS.1397

89. isohexadecanoyl-CDPdiacylglycerolsn-glycerol-3-phosphate 3-phosphatidyltransferase (PGSAI16), EC 2.7.8.5
   CDP-1,2-diisohexadecanoylglycerol (14-methyl-pentadecanoyl, iso-C16) + Glycerol 3-phosphate → CMP + H+ + Phosphatidylglycerophosphate (14-methylpentadecanoyl, iso-C16)  (cytosol)
   Genes: ERR2221173.contigs.RAST.CDS.985

90. isohexadecanoyl-Phosphatidylglycerophosphate phosphohydrolase (PGPPI16), EC 3.1.3.27
   H2O + Phosphatidylglycerophosphate (14-methylpentadecanoyl, iso-C16) → Phosphatidylglycerol (14-methylpentadecanoyl, iso-C16) + phosphate  (cytosol)
   Genes: ERR2221173.contigs.RAST.CDS.1236

91. isoheptadecanoyl-glycerol-3-phosphate O-acyltransferase (G3PATI17), EC 2.3.1.15
   Glycerol 3-phosphate + fa11coa, Iso-C17:0 CoA Isoheptadecanoyl-CoA → 1-isoheptadecanoyl-sn-glycerol 3-phosphate (15-methyl-hexadecanoyl, iso-C17) + CoA  (cytosol)
   Genes: ERR2221173.contigs.RAST.CDS.919 and ERR2221173.contigs.RAST.CDS.287

92. isoheptadecanoyl-1-acylglycerol-3-phosphate O-acyltransferase (ACOAAGPATI17), EC 2.3.1.51
   1-isoheptadecanoyl-sn-glycerol 3-phosphate (15-methyl-hexadecanoyl, iso-C17) + fa11coa, Iso-C17:0 CoA Isoheptadecanoyl-CoA → CoA + 1,2-diisoheptadecanoyl-sn-glycerol 3-phosphate (15-methyl-hexadecanoyl, iso-C17)  (cytosol)
   Genes: ERR2221173.contigs.RAST.CDS.1613

93. isoheptadecanoyl-phosphatidate cytidylyltransferase (DASYNI17), EC 2.7.7.41
   CTP + H+ + 1,2-diisoheptadecanoyl-sn-glycerol 3-phosphate (15-methyl-hexadecanoyl, iso-C17) → CDP-1,2-diisoheptadecanoylglycerol (15-methyl-hexadecanoyl, iso-C17) + Diphosphate  (cytosol)
   Genes: ERR2221173.contigs.RAST.CDS.1397

94. isoheptadecanoyl-CDPdiacylglycerolsn-glycerol-3-phosphate 3-phosphatidyltransferase (PGSAI17), EC 2.7.8.5
   CDP-1,2-diisoheptadecanoylglycerol (15-methyl-hexadecanoyl, iso-C17) + Glycerol 3-phosphate → CMP + H+ + Phosphatidylglycerophosphate (15-methyl-hexadecanoyl, iso-C17)  (cytosol)
   Genes: ERR2221173.contigs.RAST.CDS.985

95. isoheptadecanoyl-Phosphatidylglycerophosphate phosphohydrolase (PGPPI17), EC 3.1.3.27
   H2O + Phosphatidylglycerophosphate (15-methyl-hexadecanoyl, iso-C17) → Phosphatidylglycerol (15-methyl-hexadecanoyl, iso-C17) + phosphate  (cytosol)
   Genes: ERR2221173.contigs.RAST.CDS.1236

96. isoheptadecanoyl-CDPdiacylglycerol-serine O-phosphatidyltransferase (PSSAI17), EC 2.7.8.8
   CDP-1,2-diisoheptadecanoylglycerol (15-methyl-hexadecanoyl, iso-C17) + L-serine → CMP + H+ + Phosphatidylserine (15-methyl-hexadecanoyl, iso-C17)  (cytosol)

97. isoheptadecanoyl-phosphatidylserine decarboxylase (PSDI17), EC 4.1.1.65
   H+ + Phosphatidylserine (15-methyl-hexadecanoyl, iso-C17) → CO2 + Phosphatidylethanolamine (15-methyl-hexadecanoyl, iso-C17)  (cytosol)

98. glycerol-3-phosphate cytidylyltransferase (G3PCT), EC 2.7.7.39
   CTP + Glycerol 3-phosphate + H+ → CDPglycerol + Diphosphate  (cytosol)

99. Glycerol-3-Phosphate Dehydrogenase (NAD) (G3PD1), EC 1.1.1.94
   Glycerol 3-phosphate + NAD+ ⇌ Dihydroxyacetone phosphate + H+ + NADH  (cytosol)
   Genes: ERR2221173.contigs.RAST.CDS.1162

100. glycerol-3-phosphate dehydrogenase (NADP) (G3PD2), EC 1.1.1.94
   Glycerol 3-phosphate + NADP+ → Dihydroxyacetone phosphate + H+ + NADPH  (cytosol)
   Genes: ERR2221173.contigs.RAST.CDS.1162

101. glycerol 3 phosphate oxidase (G3PO), EC 1.1.3.21
   Glycerol 3-phosphate + O2 → Dihydroxyacetone phosphate + Hydrogen peroxide  (cytosol)
   Genes: ERR2221173.contigs.RAST.CDS.518

102. diacylglycerol kinase (n-C12:0) (DAGK120), EC 2.7.1.107
   1,2-Diacyl-sn-glycerol (didodecanoyl, n-C12:0) + ATP → ADP + H+ + 1,2-didodecanoyl-sn-glycerol 3-phosphate  (cytosol)
   Genes: ERR2221173.contigs.RAST.CDS.1937

103. diacylglycerol kinase (n-C14:0) (DAGK140), EC 2.7.1.107
   1,2-Diacyl-sn-glycerol (ditetradecanoyl, n-C14:0) + ATP → ADP + H+ + 1,2-ditetradecanoyl-sn-glycerol 3-phosphate  (cytosol)
   Genes: ERR2221173.contigs.RAST.CDS.1937

104. diacylglycerol kinase (n-C14:1) (DAGK141), EC 2.7.1.107
   1,2-Diacyl-sn-glycerol (ditetradec-7-enoyl, n-C14:1) + ATP → ADP + H+ + 1,2-ditetradec-7-enoyl-sn-glycerol 3-phosphate  (cytosol)
   Genes: ERR2221173.contigs.RAST.CDS.1937

105. diacylglycerol kinase (n-C16:0) (DAGK160), EC 2.7.1.107
   1,2-Diacyl-sn-glycerol (dihexadecanoyl, n-C16:0) + ATP → ADP + H+ + 1,2-dihexadecanoyl-sn-glycerol 3-phosphate  (cytosol)
   Genes: ERR2221173.contigs.RAST.CDS.1937

106. diacylglycerol kinase (n-C16:1) (DAGK161), EC 2.7.1.107
   1,2-Diacyl-sn-glycerol (dihexadec-9-enoyl, n-C16:1) + ATP → ADP + H+ + 1,2-dihexadec-9-enoyl-sn-glycerol 3-phosphate  (cytosol)
   Genes: ERR2221173.contigs.RAST.CDS.1937

107. diacylglycerol kinase (n-C18:0) (DAGK180), EC 2.7.1.107
   1,2-Diacyl-sn-glycerol (dioctadecanoyl, n-C18:0) + ATP → ADP + H+ + 1,2-dioctadecanoyl-sn-glycerol 3-phosphate  (cytosol)
   Genes: ERR2221173.contigs.RAST.CDS.1937

108. diacylglycerol kinase (n-C18:1) (DAGK181), EC 2.7.1.107
   1,2-Diacyl-sn-glycerol (dioctadec-11-enoyl, n-C18:1) + ATP → ADP + H+ + 1,2-dioctadec-11-enoyl-sn-glycerol 3-phosphate  (cytosol)
   Genes: ERR2221173.contigs.RAST.CDS.1937

109. Glycerophosphodiester Phosphodiesterase (Glycerophosphocholine) (GPDDA1), EC 3.1.4.2, 3.1.4.46
   sn-Glycero-3-phosphocholine + H2O → Choline + Glycerol 3-phosphate + H+  (cytosol)
   Genes: ERR2221173.contigs.RAST.CDS.220 or ERR2221173.contigs.RAST.CDS.221

110. Glycerophosphodiester phosphodiesterase (Glycerophosphoethanolamine) (GPDDA2), EC 3.1.4.46
   sn-Glycero-3-phosphoethanolamine + H2O → Ethanolamine + Glycerol 3-phosphate + H+  (cytosol)
   Genes: ERR2221173.contigs.RAST.CDS.220 or ERR2221173.contigs.RAST.CDS.221

111. Glycerophosphodiester phosphodiesterase (Glycerophosphoglycerol) (GPDDA4), EC 3.1.4.46
   Glycerophosphoglycerol + H2O → Glycerol 3-phosphate + Glycerol + H+  (cytosol)
   Genes: ERR2221173.contigs.RAST.CDS.220 or ERR2221173.contigs.RAST.CDS.221

112. anteisoheptadecanoyl-Diacylglycerol kinase (IAHDGK), EC 2.7.1.107
   1,2-Dianteisoheptadecanoyl-sn-glycerol + ATP → ADP + H+ + 1,2-dianteisoheptadecanoyl-sn-glycerol 3-phosphate (14-methyl-hexadecanoyl, anteiso-C17)  (cytosol)
   Genes: ERR2221173.contigs.RAST.CDS.1937

113. anteisopentadecanoyl-Diacylglycerol kinase (IAPDGK), EC 2.7.1.107
   1,2-Dianteisopentadecanoyl-sn-glycerol + ATP → ADP + H+ + 1,2-dianteisopentadecanoyl-sn-glycerol 3-phosphate (12-methyl-tetradecanoyl, anteiso-C15)  (cytosol)
   Genes: ERR2221173.contigs.RAST.CDS.1937

114. isoheptadecanoyl-Diacylglycerol kinase (IHDGK), EC 2.7.1.107
   1,2-Diisoheptadecanoyl-sn-glycerol + ATP → ADP + H+ + 1,2-diisoheptadecanoyl-sn-glycerol 3-phosphate (15-methyl-hexadecanoyl, iso-C17)  (cytosol)
   Genes: ERR2221173.contigs.RAST.CDS.1937

115. isohexadecanoyl-Diacylglycerol kinase (IHXDGK), EC 2.7.1.107
   1,2-Diisohexadecanoyl-sn-glycerol + ATP → ADP + H+ + 1,2-diisohexadecanoyl-sn-glycerol 3-phosphate (14-methyl-pentadecanoyl, iso-C16)  (cytosol)
   Genes: ERR2221173.contigs.RAST.CDS.1937

116. isopentadecanoyl-Diacylglycerol kinase (IPDGK), EC 2.7.1.107
   1,2-Diisopentadecanoyl-sn-glycerol + ATP → ADP + H+ + 1,2-diisopentadecanoyl-sn-glycerol 3-phosphate (13-methyl-tetradecanoyl, iso-C15)  (cytosol)
   Genes: ERR2221173.contigs.RAST.CDS.1937

117. isotetradecanoyl-Diacylglycerol kinase (ITDGK), EC 2.7.1.107
   1,2-Diisotetradecanoyl-sn-glycerol + ATP → ADP + H+ + 1,2-diisotetradecanoyl-sn-glycerol 3-phosphate (12-methyl-tridecanoyl, iso-C14)  (cytosol)
   Genes: ERR2221173.contigs.RAST.CDS.1937